One subsystem of EMBL GEMs Lactobacillus aviarius subsp aviarius DSM 20655, a genome-scale metabolic model of Lactobacillus aviarius subsp aviarius DSM 20655: 51 reactions and 34 genes.
The model file names no subsystems; reactions are grouped by the subsystem or pathway that their identifiers have in BiGG, VMH, KEGG or MetaCyc, so a group may be only a fragment of its pathway.

1. 5-dehydro-D-gluconate reductase, EC 1.1.1.69
   5-Dehydro-D-gluconate + H+ + NADPH <-> D-Gluconate + NADP+  (cytosol)
   Genes: WP_057827899.1

2. Gluconokinase, EC 2.7.1.12
   ATP + D-Gluconate -> 6-Phospho-D-gluconate + ADP + H+  (cytosol)

3. Arbutin 6-phosphate glucohydrolase, EC 3.2.1.86
   Arbutin 6-phosphate + H2O -> D-Glucose 6-phosphate + Hydroquinone  (cytosol)
   Genes: WP_057827185.1

4. Phosphoglucomutase, EC 5.4.2.5
   D-Glucose 1-phosphate <-> D-Glucose 6-phosphate  (cytosol)
   Genes: WP_057826911.1 or WP_057827703.1

5. Alpha,alpha-trehalose-phosphate synthase (UDP-forming), EC 2.4.1.15
   D-Glucose 6-phosphate + UDPglucose -> H+ + Alpha,alpha'-Trehalose 6-phosphate + UDP  (cytosol)

6. Trehalose-6-phosphate hydrolase, EC 3.2.1.93
   H2O + Alpha,alpha'-Trehalose 6-phosphate -> D-Glucose 6-phosphate + D-Glucose  (cytosol)
   Genes: WP_057826965.1 or WP_057827252.1

7. N-acetyl-D-mannosamine kinase, EC 2.7.1.60
   N-Acetyl-D-mannosamine + ATP -> N-Acetyl-D-mannosamine 6-phosphate + ADP + H+  (cytosol)
   Genes: WP_057826880.1

8. N-acetylmannosamine 6-phosphate epimerase, EC 5.1.3.9
   N-Acetyl-D-mannosamine 6-phosphate <-> N-Acetyl-D-glucosamine 6-phosphate  (cytosol)

9. N-acetylglucosamine-6-phosphate deacetylase, EC 3.5.1.25
   N-Acetyl-D-glucosamine 6-phosphate + H2O -> Acetate + D-Glucosamine 6-phosphate  (cytosol)
   Genes: WP_057827268.1

10. Glucosamine-6-phosphate deaminase, EC 3.5.99.6
   D-Glucosamine 6-phosphate + H2O -> D-Fructose 6-phosphate + Ammonium  (cytosol)
   Genes: WP_057826665.1

11. D-fructose 6-phosphate phosphatase
   D-Fructose 6-phosphate + H2O -> D-Fructose + Phosphate  (cytosol)
   Genes: WP_057827267.1

12. Hexokinase (D-fructose:ATP), EC 2.7.1.4
   ATP + D-Fructose -> ADP + D-Fructose 6-phosphate + H+  (cytosol)
   Genes: WP_057826995.1

13. Mannose-6-phosphate isomerase, EC 5.3.1.8
   D-Mannose 6-phosphate <-> D-Fructose 6-phosphate  (cytosol)
   Genes: WP_057827670.1

14. L-fucose isomerase, EC 5.3.1.3
   D Arabinose <-> D-Ribulose  (cytosol)
   Genes: WP_057827626.1

15. 6-phospho-beta-glucosidase
   H2O + 6pgg c -> D-Glucose 6-phosphate + D-Glucose  (cytosol)
   Genes: WP_057827185.1

16. Cytidine hydrolase, EC 3.2.2.8
   Cytidine + H2O -> Cytosine + D-Ribose  (cytosol)
   Genes: WP_057828071.1

17. Ribokinase, EC 2.7.1.15
   ATP + D-Ribose -> ADP + H+ + Alpha-D-Ribose 5-phosphate  (cytosol)
   Genes: WP_057828036.1

18. Ribose 5-phosphate phosphatase
   H2O + Alpha-D-Ribose 5-phosphate -> Phosphate + D-Ribose  (cytosol)
   Genes: WP_057827267.1

19. Deoxyribokinase, EC 2.7.1.15
   ATP + Deoxyribose -> 2-Deoxy-D-ribose 5-phosphate + ADP + H+  (cytosol)
   Genes: WP_057828036.1

20. Deoxyribose-phosphate aldolase, EC 4.1.2.4
   2-Deoxy-D-ribose 5-phosphate -> Acetaldehyde + Glyceraldehyde 3-phosphate  (cytosol)

21. Tagatose-bisphosphate aldolase, EC 4.1.2.40
   D-Tagatose 1,6-biphosphate <-> Dihydroxyacetone phosphate + Glyceraldehyde 3-phosphate  (cytosol)

22. Glycerol-3-phosphate dehydrogenase (NADP), EC 1.1.1.94
   Glycerol 3-phosphate + NADP+ <-> Dihydroxyacetone phosphate + H+ + NADPH  (cytosol)
   Genes: WP_057826724.1

23. Beta-fructofuranosidase, EC 3.2.1.26
   H2O + Sucrose 6-phosphate -> D-Fructose + D-Glucose 6-phosphate  (cytosol)
   Genes: WP_057826612.1

24. Fructose-1-phosphate kinase, EC 2.7.1.56
   ATP + D-Fructose 1-phosphate -> ADP + D-Fructose 1,6-bisphosphate + H+  (cytosol)
   Genes: WP_057827589.1

25. Glycerol-3-phosphatase, EC 3.1.3.21
   Glycerol 3-phosphate + H2O -> Glycerol + Phosphate  (cytosol)
   Genes: WP_057827267.1

26. A-galactosidase (melibiose), EC 3.2.1.22
   H2O + Melibiose -> D-Galactose + D-Glucose  (cytosol)
   Genes: WP_057827125.1 or WP_057827253.1

27. Galactokinase, EC 2.7.1.6
   ATP + D-Galactose <-> ADP + Alpha-D-Galactose 1-phosphate + H+  (cytosol)
   Genes: WP_057827241.1

28. UDPglucose--hexose-1-phosphate uridylyltransferase, EC 2.7.7.12
   Alpha-D-Galactose 1-phosphate + UDPglucose <-> D-Glucose 1-phosphate + UDPgalactose  (cytosol)

29. UDPglucose 4-epimerase, EC 5.1.3.2
   UDPglucose <-> UDPgalactose  (cytosol)
   Genes: WP_057826980.1

30. Galactitol-1-phosphate dehydrogenase, EC 1.1.1.251, 1.1.1.
   Galactitol 1-phosphate + NAD+ <-> H+ + NADH + D-Tagatose 6-phosphate  (cytosol)

31. Phosphofructokinase, EC 2.7.1.56
   ATP + D-Tagatose 6-phosphate -> ADP + H+ + D-Tagatose 1,6-biphosphate  (cytosol)
   Genes: WP_057828013.1

32. L-idonate 5-dehydrogenase, EC 1.1.1.366
   5-Dehydro-D-gluconate + H+ + NADH <-> L-Idonate + NAD+  (cytosol)

33. Ketoinositol reductase
   Myo-Inositol + NADP+ <-> H+ + NADPH + 2-Inosose  (cytosol)
   Genes: WP_057827248.1

34. Maltodextrin glucosidase (maltoheptaose), EC 3.2.1.20
   H2O + Maltoheptaose -> D-Glucose + Maltohexaose  (cytosol)
   Genes: WP_057827253.1 or WP_057827263.1

35. Maltodextrin glucosidase (maltohexaose), EC 3.2.1.20
   H2O + Maltohexaose -> D-Glucose + Maltopentaose  (cytosol)
   Genes: WP_057827253.1 or WP_057827263.1

36. Maltodextrin glucosidase (maltopentaose), EC 3.2.1.74
   H2O + Maltopentaose -> D-Glucose + Maltotetraose  (cytosol)
   Genes: WP_057827253.1 or WP_057827263.1

37. Maltodextrin glucosidase (maltotetraose)
   H2O + Maltotetraose -> D-Glucose + Maltotriose  (cytosol)
   Genes: WP_057827253.1 or WP_057827263.1

38. Maltodextrin glucosidase (maltotriose), EC 3.2.1.20
   H2O + Maltotriose -> D-Glucose + Maltose  (cytosol)
   Genes: WP_057827253.1 or WP_057827263.1

39. Methylmalonyl-CoA mutase, EC 5.4.99.2
   Succinyl-CoA -> (R)-Methylmalonyl-CoA  (cytosol)
   Genes: WP_057827199.1

40. Methylmalonyl-CoA epimerase, EC 5.1.99.1
   (R)-Methylmalonyl-CoA <-> (S)-Methylmalonyl-CoA  (cytosol)

41. Phosphoglycolate phosphatase, EC 3.1.3.18
   2-Phosphoglycolate + H2O -> Glycolate + Phosphate  (cytosol)
   Genes: WP_057826978.1 or WP_057827376.1 or WP_057827703.1

42. Phosphomannomutase, EC 5.4.2.8
   D-Mannose 1-phosphate <-> D-Mannose 6-phosphate  (cytosol)
   Genes: WP_057826881.1

43. Mannose 6-phosphate phosphatase
   H2O + D-Mannose 6-phosphate -> D-Mannose + Phosphate  (cytosol)
   Genes: WP_057827267.1

44. Hexokinase (D-mannose:ATP), EC 2.7.1.7
   ATP + D-Mannose -> ADP + H+ + D-Mannose 6-phosphate  (cytosol)

45. Sucrose hydrolyzing enzyme, EC 3.2.1.48
   H2O + Sucrose -> D-Fructose + D-Glucose  (cytosol)
   Genes: WP_057826612.1 or WP_057827263.1

46. Uridine hydrolase, EC 3.2.2.3
   H2O + Uridine -> D-Ribose + Uracil  (cytosol)
   Genes: WP_057828071.1

47. Acetate-CoA ligase (ADP-forming), EC 6.2.1.13
   ATP + CoA + Propionate (n-C3:0) -> ADP + Phosphate + Propanoyl-CoA  (cytosol)

48. Phosphate acetyltransferase, EC 2.3.1.8
   Phosphate + Propanoyl-CoA -> CoA + Propanoyl phosphate  (cytosol)
   Genes: WP_057826826.1

49. Propionate kinase, EC 2.7.2.15
   ADP + Propanoyl phosphate <-> ATP + Propionate (n-C3:0)  (cytosol)
   Genes: WP_057827210.1 or WP_057828018.1

50. Formyl-CoA Transferase, EC 2.8.3.16
   Formyl-CoA + Oxalate <-> Formate + Oxalyl-CoA  (cytosol)
   Genes: WP_057827135.1

51. Oxalyl-CoA decarboxylase, EC 4.1.1.8
   H+ + Oxalyl-CoA -> CO2 + Formyl-CoA  (cytosol)
   Genes: WP_057827136.1

Genes: WP_057827899.1, WP_057827185.1, WP_057827268.1, WP_057826880.1, WP_057827626.1, WP_057828071.1, WP_057828036.1, WP_057827267.1, WP_057826612.1, WP_057827135.1, WP_057827589.1, WP_057826724.1, WP_057826665.1, WP_057827241.1, WP_057827125.1, WP_057827253.1, WP_057826995.1, WP_057827248.1, WP_057827670.1, WP_057827263.1, WP_057827199.1, WP_057827136.1, WP_057828013.1, WP_057826978.1, WP_057827376.1, WP_057827703.1, WP_057826911.1, WP_057826881.1, WP_057827210.1, WP_057828018.1, WP_057826826.1, WP_057826965.1, WP_057827252.1, WP_057826980.1

Subsystem: Alternate Carbon Metabolism